Lipid metabolism > fatty acid biosynthesis > fatty acid desaturation
Gossypium hirsutum, MapMan bin assignment (PLAZA 5.0)

Identifier: 5.1.7
Parent bin: Lipid metabolism > fatty acid biosynthesis
Child terms with annotated genes: Lipid metabolism > fatty acid biosynthesis > fatty acid desaturation > electron supply (30); Lipid metabolism > fatty acid biosynthesis > fatty acid desaturation > delta-9 stearoyl-ACP desaturase (19); Lipid metabolism > fatty acid biosynthesis > fatty acid desaturation > delta-12/delta-15 fatty acid desaturase (FAD2/3/6-8) (22); Lipid metabolism > fatty acid biosynthesis > fatty acid desaturation > trans-delta-3-hexadecenoic acid phosphatidylglycerol desaturase (FAD4) (2); Lipid metabolism > fatty acid biosynthesis > fatty acid desaturation > delta-7/delta-9 fatty acid desaturase (FAD5/ADS) (2)

Lipid metabolism > fatty acid biosynthesis > fatty acid desaturation > electron supply (30):
Gohir.A12G247500 Gohir.A13G084232 Gohir.A03G105300 Gohir.A11G227100 Gohir.D07G207500 Gohir.A03G051200 Gohir.A08G220900 Gohir.D09G101700 Gohir.A07G135400 Gohir.D07G140300 Gohir.A09G204750 Gohir.A11G138200 Gohir.A09G105000 Gohir.D08G237600 Gohir.D02G089400 Gohir.D12G117800 Gohir.A09G204700 Gohir.D09G198400 Gohir.A02G081503 Gohir.A07G201200 Gohir.D11G239500 Gohir.D09G198450 Gohir.A12G114500 Gohir.D12G248200 Gohir.D03G116500
Gohir.D02G130600 Gohir.D11G144300 Gohir.D08G212300 Gohir.A08G194550 Gohir.D13G083500

Lipid metabolism > fatty acid biosynthesis > fatty acid desaturation > delta-9 stearoyl-ACP desaturase (19):
Gohir.A02G089100, Gohir.A02G107100, Gohir.A05G269600, Gohir.A05G327800, Gohir.A05G328200, Gohir.A07G122600, Gohir.A10G144300, Gohir.A10G144400, Gohir.A10G144500, Gohir.A12G014400, Gohir.D02G110000, Gohir.D03G060500, Gohir.D05G271700, Gohir.D05G327800, Gohir.D05G328200, Gohir.D07G126575, Gohir.D10G122500, Gohir.D10G122600, Gohir.D10G122700

Lipid metabolism > fatty acid biosynthesis > fatty acid desaturation > delta-12/delta-15 fatty acid desaturase (FAD2/3/6-8) (22):
- Gohir.D10G249300
- Gohir.A10G237600
- Gohir.D01G125900
- Gohir.A01G226700
- Gohir.A07G104466
- Gohir.D11G331500
- Gohir.A01G137617
- Gohir.A11G314400
- Gohir.A09G089800
- Gohir.D01G216500
- Gohir.D13G217950
- Gohir.D13G190400
- Gohir.A01G137630
- Gohir.A04G091900
- Gohir.A13G064533
- Gohir.D13G218000
- Gohir.A13G184300
- Gohir.A13G214300
- Gohir.D04G131100
- Gohir.D01G125800
- Gohir.D09G089900
- Gohir.D07G108400

Lipid metabolism > fatty acid biosynthesis > fatty acid desaturation > trans-delta-3-hexadecenoic acid phosphatidylglycerol desaturase (FAD4) (2):
- Gohir.D01G065800
- Gohir.A01G078700

Lipid metabolism > fatty acid biosynthesis > fatty acid desaturation > delta-7/delta-9 fatty acid desaturase (FAD5/ADS) (2):
Gohir.D05G124400 Gohir.A05G123400
